Organism: Spizellomyces punctatus DAOM BR117. Proteins placed by automatic annotation (unreviewed entries).

Sub-pathway: L-alpha-aminoadipate from 2-oxoglutarate
Step 1 of 5: homocitrate synthase (EC 2.3.3.14). Genes: SPPG_07461 (A0A0L0H808)
  acetyl-CoA + 2-oxoglutarate + H2O = (2R)-homocitrate + CoA + H(+) [RHEA:12929]
Step 3 of 5: homoaconitate hydratase (EC 4.2.1.36). Genes: SPPG_04289 (A0A0L0HK49)
  (2R,3S)-homoisocitrate = cis-homoaconitate + H2O [RHEA:15485]

Sub-pathway: L-lysine from L-alpha-aminoadipate (fungal route)
Step 1 of 3: L-2-aminoadipate reductase (EC 1.2.1.95); L-aminoadipate-semialdehyde dehydrogenase (EC 1.2.1.31). Genes: SPPG_05072 (A0A0L0HF16)
  (S)-2-amino-6-oxohexanoate + AMP + diphosphate + NADP(+) = L-2-aminoadipate + NADPH + ATP + H(+) [RHEA:46936]
  (S)-2-amino-6-oxohexanoate + NADP(+) + H2O = L-2-aminoadipate + NADPH + 2 H(+) [RHEA:12304]
  (S)-2-amino-6-oxohexanoate + NAD(+) + H2O = L-2-aminoadipate + NADH + 2 H(+) [RHEA:12308]
Step 3 of 3: saccharopine dehydrogenase (NAD(+), L-lysine-forming) (EC 1.5.1.7). Genes: SPPG_00127 (A0A0L0HSQ5)
  L-saccharopine + NAD(+) + H2O = L-lysine + 2-oxoglutarate + NADH + H(+) [RHEA:12440]

Pathway: L-lysine biosynthesis via AAA pathway (amino-acid biosynthesis) in Spizellomyces punctatus DAOM BR117.
